Organism: Zea mays M162W
Source: MaizeGDB_E2P2_M162W E2P2 pathway table (computationally predicted pathway/genome database)

Reactions in order:
1. 4-aminobutanoate + pyruvate => succinate semialdehyde + L-alanine (EC 2.6.1.96)
   enzyme: 4-aminobutyrate--pyruvate transaminase, encoded by Zm00033ab074170, Zm00033ab137390, Zm00033ab177720, Zm00033ab180960, Zm00033ab205090, Zm00033ab321190, Zm00033ab326440, Zm00033ab359160, Zm00033ab359790, Zm00033ab407160, Zm00033ab432690, Zm00033ab455900
2. succinate semialdehyde + H2O + NAD+ => succinate + NADH + 2 H+ (EC 1.2.1.24)
   enzyme: succinate-semialdehyde dehydrogenase (NAD(+)), encoded by Zm00033ab192840, Zm00033ab219530, Zm00033ab246760

Genes (15): Zm00033ab074170, Zm00033ab137390, Zm00033ab177720, Zm00033ab180960, Zm00033ab205090, Zm00033ab321190, Zm00033ab326440, Zm00033ab359160, Zm00033ab359790, Zm00033ab407160, Zm00033ab432690, Zm00033ab455900, Zm00033ab192840, Zm00033ab219530, Zm00033ab246760

This is the pathway 4-aminobutanoate degradation IV

Identifier: PWY-6473
Synonyms: GABA metabolism during fruit ripening; 4-aminobutyrate degradation IV; 4-aminobutanoic acid degradation IV
Pathway class: 4-Aminobutanoate Degradation
Evidence in the reference record: computational

Summary (from the reference record of this pathway):
General background: 4-aminobutyrate (syn. γ-aminobutyrate - GABA), a non-protein amino acid represents an important component of the free amino acid pool in plants [PMID 10529826]. It has been demonstrated that GABA is involved in many physiological incidents in plants such as stress protection, contribution to C:N balance, regulation of cytosolic pH, defense against pathogens, and a role of osmoregulation in the cell (for comprehensive review see [PMID 15003233]. In addition a new role has been attributed to GABA, the role of a signaling compound involved in plant glutamate regulation [PMID 14624837] [PMID 15003233]. About the pathway: The degradation of γ:-aminobutyrate (also referred to as GABA shunt) comprises basically three enzymatic steps, a decarboyxlation step from glutamate (compare L-glutamate degradation IV), a transamination step that converts GABA into succinic semialdehyde followed by a dehydrogenase that forms succinate. Succinate than may enter the TCA cycle II (plants and fungi) which is a central component of carbohydrate metabolism. The following enzyme, succinic semialdehyde dehydrogenase (SSADH) can catalyze the turnover of the semialdehyde to succinate either using NAD or NADP as cofactors. So far only the NAD-dependent succinic semialdehyde dehydrogenase has been identified and characterized in <Arabidopsis thaliana [PMID 12740438] [PMID 10517851]. Arabiodpsis mutants deficient in SSADH are characterized by the accumulation of reactive oxygen intermediates (ROI) that causes necrotic lesions and dwarfism. Moreover these plants accumulate γ-hydroxybutyrate a side product which may be the reason for observed aberrant phenotypes indicating a possible relationship between GABA shunt and the occurrence of ROI [PMID 15642352]. About This Pathway 4-aminobutanoate is a neurotransmitter inhibitor and is known to lower the blood pressure in humans [PMID 12627188]. The foods containing 4-aminobutanoate or GABA receives a lot of attention due to their known human health benefits. Wheat germ, wine and chocolate are some of the food products containing 4-aminobutanoate. Several plants synthesize GABA under stress conditions such as anaerobic conditions, low pH, low or high temperatures, darkness, and mechanical manipulation. GABA in plants provides protection against oxidative stress, and is also involved in pollen growth and development. Solanum lycopersicum plants have relatively higher levels of GABA [PMID 17955994], the molecular mechanism underlying GABA accumulation and catabolism is only now being revealed with several enzymes in this pathways being cloned and characterized [PMID 18713763]. It is currently assumed that the main GABA transaminase in plants utilizes pyruvate rather than 2-ketoglutarate. In Arabidopsis thaliana, only the AT3G22200-LER gene, which encodes a pyruvate-dependent transminase (GABA-TP), have been isolated. In an in vitro study, recombinant Arabidopsis GABA-TP used pyruvate and glyoxylate but not 2;-ketoglutarate as an amine acceptor. The GABA contents in flowers of an Arabidopsis GABA-TP-disrupted mutant were 100-fold higher than those measured in wild-type plants [PMID 12859897]. Transaminase activity has also been studied in soybean seeds, rice roots, tobacco leaves, radish mature leaves, tomato leaves and potato tubers, and in all of these cases, pyruvate-dependent activities were 1.2-19 times higher than 2-ketoglutarate-dependent activities [PMID 16658005, 16663565]. The dehydrogenases studied from plants so far appear to prefer NAD [PMID 18713763].
